Methylglyoxal degradation in Luteimonas gilva

Class: Secondary metabolite metabolism. Proteins placed by automatic annotation (unreviewed entries).

Sub-pathway: (R)-lactate from methylglyoxal
Step 2 of 2: hydroxyacylglutathione hydrolase (EC 3.1.2.6). Genes: gloB (FCE95_00825, A0A4U5JV25)
  an S-(2-hydroxyacyl)glutathione + H2O = a 2-hydroxy carboxylate + glutathione + H(+) [RHEA:21864]
